One subsystem of Gut microbiome atlas model msp_0219, a genome-scale metabolic model of unclassified Bacteroides (metagenomic species pangenome msp_0219): 4 reactions.
The model file names no subsystems; reactions are grouped by the subsystem or pathway that their identifiers have in BiGG, VMH, KEGG or MetaCyc, so a group may be only a fragment of its pathway.

- NAD + Phthalate-4,5-cis-dihydrodiol → NADH + H+ + 4,5-Dihydroxyphthalate in the cytosol. cis-4,5-dihydroxycyclohexa-1(6),2-diene-1,2-dicarboxylate:NAD+ (EC 1.3.1.64), no gene assigned.
- NADH + O2 + H+ + Anthracene → NAD + cis-1,2-Anthracenediol in the cytosol. anthracene,NADH:oxygen oxidoreductase (1,2-hydroxylating) (EC 1.14.12.12), no gene assigned.
- NADH + O2 + H+ + Fluorene → H2O + NAD + 9-Fluorenol in the cytosol. rxn11654 (EC 1.14.12.12), no gene assigned.
- NADH + O2 + H+ + Fluorene → NAD + (+)-(1R,2S)-cis-3,4-Dihydroxy-3,4-dihyd in the cytosol. rxn11655 (EC 1.14.12.12), no gene assigned.

Subsystem: Polycyclic aromatic hydrocarbon degradation